One subsystem of AGORA2 Succinivibrio dextrinosolvens H5, a genome-scale metabolic model of Succinivibrio dextrinosolvens H5, version 2.01: 117 reactions and 103 genes.

1. Demand for ATP, Cytosolic
   ATP + Water → ADP + proton + hydrogenphosphate  (cytosol)

2. DNA replication
   → DNA replication  (cytosol)
   Genes: g.244674.CDS.1391 and g.244674.CDS.1375 and unknown genes and (g.244674.CDS.90 or g.244674.CDS.990) and g.244674.CDS.712 and unknown genes and (g.244674.CDS.1757 or g.244674.CDS.201) and g.244674.CDS.208 and g.244674.CDS.993 and g.244674.CDS.749 and g.244674.CDS.843 and g.244674.CDS.814 and (g.244674.CDS.1527 or g.244674.CDS.2193) and g.244674.CDS.1307 and g.244674.CDS.386 and unknown genes and g.244674.CDS.560 and (g.244674.CDS.372 or g.244674.CDS.576 or g.244674.CDS.261) and unknown gene and g.244674.CDS.1933

3. Protein biosynthesis
   → Protein biosynthesis  (cytosol)
   Genes: g.244674.CDS.64 and g.244674.CDS.1582 and g.244674.CDS.1863 and g.244674.CDS.1777 and g.244674.CDS.762 and g.244674.CDS.135 and unknown gene and g.244674.CDS.1928 and g.244674.CDS.1683 and g.244674.CDS.444 and g.244674.CDS.1691 and g.244674.CDS.1080 and g.244674.CDS.854 and g.244674.CDS.1604 and g.244674.CDS.883 and g.244674.CDS.964 and g.244674.CDS.855 and g.244674.CDS.490 and g.244674.CDS.541 and g.244674.CDS.1164 and g.244674.CDS.634 and unknown gene and g.244674.CDS.1458 and g.244674.CDS.374 and g.244674.CDS.827 and g.244674.CDS.987 and g.244674.CDS.1518 and g.244674.CDS.825 and g.244674.CDS.523 and g.244674.CDS.130 and g.244674.CDS.493 and g.244674.CDS.1788 and g.244674.CDS.190 and g.244674.CDS.959 and g.244674.CDS.1401 and g.244674.CDS.1903 and g.244674.CDS.258 and g.244674.CDS.471 and g.244674.CDS.833 and g.244674.CDS.1462 and g.244674.CDS.300 and g.244674.CDS.83 and g.244674.CDS.2033 and g.244674.CDS.643 and g.244674.CDS.1095 and g.244674.CDS.998 and g.244674.CDS.46 and g.244674.CDS.1273 and g.244674.CDS.354 and g.244674.CDS.515 and g.244674.CDS.1339 and g.244674.CDS.113 and g.244674.CDS.124 and g.244674.CDS.744 and g.244674.CDS.74 and g.244674.CDS.221 and g.244674.CDS.561 and unknown gene and g.244674.CDS.1953 and g.244674.CDS.2219 and g.244674.CDS.659 and g.244674.CDS.1337 and g.244674.CDS.889 and g.244674.CDS.9 and g.244674.CDS.925 and g.244674.CDS.217 and g.244674.CDS.997 and g.244674.CDS.734 and unknown gene and g.244674.CDS.136 and g.244674.CDS.17 and g.244674.CDS.496 and g.244674.CDS.353 and g.244674.CDS.823 and g.244674.CDS.933 and g.244674.CDS.1882 and g.244674.CDS.798

4. RNA transcription
   → RNA transcription  (cytosol)
   Genes: g.244674.CDS.826 and unknown gene and g.244674.CDS.1295 and (g.244674.CDS.72 or g.244674.CDS.322) and g.244674.CDS.439 and g.244674.CDS.180 and unknown gene and g.244674.CDS.1552 and unknown gene and g.244674.CDS.1649 and unknown gene and g.244674.CDS.1624 and unknown gene

Boundary reactions, cytosol, leaves the system: 5-Methylthio-D-ribose; L-homocysteine; KDO(2)-lipid IV(A) with laurate.

Boundary reactions, cytosol, both ways: 4,5-dihydroxy-2,3-pentanedione; Produced biomass.

Boundary reactions, extracellular space, both ways: meso-2,6-Diaminoheptanedioate; 4-Aminobenzoate; 4-hydroxybenzoate; L-cysteate(1-); Acetate; N-acetyl-D-glucosamine; Adenosine; L-alanine; L-arabinose; Arbutin; butanesulfonate; benzoate; Benzamide; calcium(2+); Cob(I)alamin; Cadmium; Chloride; Carbon dioxide; Co2+; Cu2+; Cytidine; 2-deoxyadenosine; Deoxycytidine; laurate; Deoxyguanosine; Deoxyinosine; 2-deoxy-D-ribose; Deoxyuridine; ethanesulfonate; Fe2+; Fe3+; Folate; Formate; D-Fructose; Fumarate; D-Galactose; galactitol; D-Glucosamine; D-glucose; D-gluconate; L-glutamine; L-glutamate; Glycine; Guanosine; Oxidized glutathione; proton; Water; Hydrogen sulfide; hexanesulfonate; Hg2+; Hypoxanthine; Inosine; Isethionic acid; potassium; D-lactate; L-lactate; Maltose; Maltohexaose; maltotriose; D-Mannose; Melibiose; D-Methionine; L-methionine; L-Methionine Sulfoxide; magnesium; Mn2+; D-Mannitol; 3-(n-Morpholino)Propanesulfonic Acid; methanesulfonate; Sodium; Nicotinate; Ammonium; O2; octadecanoate (n-C18:0); Ornithine; Lead; L-phenylalanine; Protoheme; hydrogenphosphate; (R)-Pantothenate; Diphosphate; L-proline; Putrescine; Pyridoxamine; Pyridoxal; Pyridoxine; D-ribose; Salicin; D-glucitol; L-serine; Siroheme; sulfate; Spermidine; Succinate; Sucrose; sulfoacetate; Taurine; Thiamin; Thymidine; Trehalose; thiosulfate(2-); tetradecanoate (n-C14:0); uracil; Uridine; Xanthine; aldehydo-D-xylose; Oat spelt xylan; Zinc.

Genes: g.244674.CDS.1391, g.244674.CDS.1375, g.244674.CDS.90, g.244674.CDS.990, g.244674.CDS.712, g.244674.CDS.1757, g.244674.CDS.201, g.244674.CDS.208, g.244674.CDS.993, g.244674.CDS.749, g.244674.CDS.843, g.244674.CDS.814, g.244674.CDS.1527, g.244674.CDS.2193, g.244674.CDS.1307, g.244674.CDS.386, g.244674.CDS.560, g.244674.CDS.372, g.244674.CDS.576, g.244674.CDS.261, g.244674.CDS.1933, g.244674.CDS.64, g.244674.CDS.1582, g.244674.CDS.1863, g.244674.CDS.1777, g.244674.CDS.762, g.244674.CDS.135, g.244674.CDS.1928, g.244674.CDS.1683, g.244674.CDS.444, g.244674.CDS.1691, g.244674.CDS.1080, g.244674.CDS.854, g.244674.CDS.1604, g.244674.CDS.883, g.244674.CDS.964, g.244674.CDS.855, g.244674.CDS.490, g.244674.CDS.541, g.244674.CDS.1164, g.244674.CDS.634, g.244674.CDS.1458, g.244674.CDS.374, g.244674.CDS.827, g.244674.CDS.987, g.244674.CDS.1518, g.244674.CDS.825, g.244674.CDS.523, g.244674.CDS.130, g.244674.CDS.493, g.244674.CDS.1788, g.244674.CDS.190, g.244674.CDS.959, g.244674.CDS.1401, g.244674.CDS.1903, g.244674.CDS.258, g.244674.CDS.471, g.244674.CDS.833, g.244674.CDS.1462, g.244674.CDS.300, g.244674.CDS.83, g.244674.CDS.2033, g.244674.CDS.643, g.244674.CDS.1095, g.244674.CDS.998, g.244674.CDS.46, g.244674.CDS.1273, g.244674.CDS.354, g.244674.CDS.515, g.244674.CDS.1339, g.244674.CDS.113, g.244674.CDS.124, g.244674.CDS.744, g.244674.CDS.74, g.244674.CDS.221, g.244674.CDS.561, g.244674.CDS.1953, g.244674.CDS.2219, g.244674.CDS.659, g.244674.CDS.1337, g.244674.CDS.889, g.244674.CDS.9, g.244674.CDS.925, g.244674.CDS.217, g.244674.CDS.997, g.244674.CDS.734, g.244674.CDS.136, g.244674.CDS.17, g.244674.CDS.496, g.244674.CDS.353, g.244674.CDS.823, g.244674.CDS.933, g.244674.CDS.1882, g.244674.CDS.798, g.244674.CDS.826, g.244674.CDS.1295, g.244674.CDS.72, g.244674.CDS.322, g.244674.CDS.439, g.244674.CDS.180, g.244674.CDS.1552, g.244674.CDS.1649, g.244674.CDS.1624

Subsystem: Exchange/demand reaction